Organism: Homo sapiens
Evidence: text mining, prediction, high-throughput screens or automatic expansion of pathway diagrams; not curated as such by hand

Text-mined or predicted regulation:
Transcription factors without a cited paper, each regulates transcription of [this gene product]: CTCF [PAZAR, DoRothEA confidence D]; HNF4A [HOCOMOCO, JASPAR, PAZAR, DoRothEA confidence C]

Intercellular roles and location: cell surface, receptor, transmembrane, transporter

Target: SLC10A5
Identifier: Q5PT55
Protein name: Sodium/bile acid cotransporter 5